Gut microbiome atlas model msp_0829: Citrate cycle (TCA cycle)
Organism: Lachnoclostridium sp. UBA2905 (metagenomic species pangenome msp_0829)
8 reactions.
The model file names no subsystems; reactions are grouped by the subsystem or pathway that their identifiers have in BiGG, VMH, KEGG or MetaCyc, so a group may be only a fragment of its pathway.

1. Pyruvate:carbon-dioxide ligase (ADP-forming), EC 6.4.1.1
   ATP + Pyruvate + H2CO3 <=> ADP + Phosphate + Oxaloacetate + H+  (cytosol)

2. Citrate oxaloacetate-lyase ((pro-3S)-CH2COO- -> acetyl-CoA), EC 2.3.3.1, 2.3.3.3, 4.1.3.7
   H2O + Acetyl-CoA + Oxaloacetate => CoA + H+ + Citrate  (cytosol)

3. citrate hydro-lyase, EC 4.2.1.3, 4.2.1.4
   Citrate <=> H2O + cis-Aconitate  (cytosol)

4. isocitrate hydro-lyase, EC 4.2.1.3
   Isocitrate <=> H2O + cis-Aconitate  (cytosol)

5. Isocitrate:NAD+ oxidoreductase (decarboxylating), EC 1.1.1.41, 1.1.1.286
   NAD + Isocitrate => NADH + CO2 + 2-Oxoglutarate  (cytosol)

6. 2-oxoglutarate:ferredoxin oxidoreductase (decarboxylating), EC 1.2.7.3
   CoA + 2-Oxoglutarate + 2 Oxidizedferredoxin => CO2 + 2 H+ + Succinyl-CoA + 2 Reducedferredoxin  (cytosol)

7. (S)-Malate hydro-lyase, EC 4.2.1.2
   L-Malate <=> H2O + Fumarate  (cytosol)

8. Succinate:ubiquinone oxidoreductase, EC 1.3.5.1
   Succinate + Q <=> Fumarate + QH2  (cytosol)